# Protein modification > glycosylation > N-linked glycosylation > oligosaccharyl transferase (OST) complex > component DGL1

Organism: Oropetium thomaeum
Source: MapMan bin assignment (PLAZA 5.0)

Genes assigned to this bin (2):
- Ot_Un43_g26873
- Ot_Chr7_g04774

Identifier: 18.1.1.5.5
Parent bin: Protein modification > glycosylation > N-linked glycosylation > oligosaccharyl transferase (OST) complex
